Organism: Allobogoriella caseilytica. Proteins placed by automatic annotation (unreviewed entries).

Sub-pathway: dimethylallyl diphosphate from (2E)-4-hydroxy-3-methylbutenyl diphosphate
Step 1 of 1: 4-hydroxy-3-methylbut-2-enyl diphosphate reductase (EC 1.17.7.4). Genes: ispH (EDD31_0549, A0A3N2BAA5)
  dimethylallyl diphosphate + 2 oxidized [2Fe-2S]-[ferredoxin] + H2O = (2E)-4-hydroxy-3-methylbut-2-enyl diphosphate + 2 reduced [2Fe-2S]-[ferredoxin] + 2 H(+) [RHEA:24825]
  isopentenyl diphosphate + 2 oxidized [2Fe-2S]-[ferredoxin] + H2O = (2E)-4-hydroxy-3-methylbut-2-enyl diphosphate + 2 reduced [2Fe-2S]-[ferredoxin] + 2 H(+) [RHEA:24488]

Sub-pathway: dimethylallyl diphosphate from isopentenyl diphosphate
Step 1 of 1: isopentenyl-diphosphate Delta-isomerase (EC 5.3.3.2). Genes: idi (EDD31_1386, A0A3N2BCN8)
  isopentenyl diphosphate = dimethylallyl diphosphate [RHEA:23284]

Pathway: dimethylallyl diphosphate biosynthesis (isoprenoid biosynthesis) in Allobogoriella caseilytica.
